One subsystem of Path2Models BMID000000142843, a genome-scale metabolic model of Burkholderia multivorans (strain ATCC 17616 / 249): 8 reactions and 16 genes.
The model assigns no subsystems; reactions are grouped by the KEGG pathway of their KEGG reaction, so a group may be only a fragment of its pathway. Arrows are two-way because the pipeline did not curate directions.

reaction | equation | compartment | EC | gene rule | PMID
Hydrogen selenide:NADP+ oxidoreductase | 2 H(+) + 3 H2O + 3 NADP(+) + hydrogen selenide ⇌ 5 H(+) + selenous acid + 3 NADPH | intracellular | 1.8.1.2, 1.8.1.9 | BMULJ_00809 | -
ATP:selenide, water phosphotransferase | H2O + ATP + hydrogen selenide ⇌ H(+) + selenophosphate + AMP + phosphate | intracellular | 2.7.9.3 | BMULJ_05159 or MetaCyc_GIYO_5155_MONOMER | -
selenophosphate:L-seryl-tRNASec selenium transferase | H(+) + phosphate + L-selenocysteinyl-tRNA(Sec) ⇌ selenophosphate + L-seryl-tRNA(Sec) | intracellular | 2.9.1.1 | BMULJ_03917 or MetaCyc_GIYO_3914_MONOMER | -
ATP:selenate adenylyltransferase | 2 H(+) + selenic acid + ATP ⇌ 2 H(+) + diphosphate(3-) + adenosine 5'-phosphoselenate | intracellular | 2.7.7.4 | BMULJ_02435 or BMULJ_02436 or MetaCyc_GIYO_2433_MONOMER or MetaCyc_GIYO_2434_MONOMER | -
Selenomethionine:tRNAMet ligase (AMP-forming) | diphosphate(3-) + AMP + Sem-tRNA(Met) ⇌ L-selenomethionine + ATP + tRNA(Met) | intracellular | 6.1.1.10 | BMULJ_02401 | -
5-methyltetrahydropteroyltri-L-glutamate:L-selenohomocysteine Se-methyltransferase | 5 H(+) + L-selenomethionine + tetrahydropteroyltri-L-glutamate(4-) ⇌ 5 H(+) + selenohomocysteine + 5-methyltetrahydropteroyltri-L-glutamate(4-) | intracellular | 2.1.1.13, 2.1.1.14 | BMULJ_02866 or BMULJ_02867 or BMULJ_05082 or MetaCyc_GIYO_5079_MONOMER | -
Selenocystathionine L-homocysteine-lyase (deaminating) | 2 H(+) + NH4(+) + pyruvate + selenohomocysteine ⇌ 2 H(+) + L-selenocystathionine + H2O | intracellular | 4.4.1.8 | BMULJ_01751 or MetaCyc_GIYO_1749_MONOMER | -
methaneselenol:NADP+ oxidoreductase | 2 H2O + 2 NADP(+) + methylselenol ⇌ 2 H(+) + Methylselenic acid + 2 NADPH | intracellular | 1.8.1.9 | BMULJ_00809 | -

Subsystem: Selenocompound metabolism